phenolic malonylglucosides biosynthesis

Organism: Oryza glaberrima
Source: OglaberrimaCyc enzyme list, placed on PMN pathways by enzyme name (computationally predicted pathway/genome database)

Identifier: PWY-6930
Pathway class: Aromatic Compound Biosynthesis; Metabolic Clusters
Evidence in the reference record: experimental
References: PMID 15860007, 20626660

Summary (from the reference record of this pathway):
General Background Plants must confront many different dangerous xenobiotic compounds in their environments. Often, plant enzymes modify these compounds to change their reactivity and/or subcellular localization in order to render them less toxic [PMID 20626660]. Glycosylation, glutathione conjugation, sulfonylation, and other modifications have been observed in many plant species and their role in detoxification has been compared to xenobiotic modifications that take place in the liver [PMID 7894495]. Sometimes, multiple modifications may be introduced sequentially, such as the glycosylation followed by malonylation depicted in this pathway [PMID 6303788, 1832837, 20626660, 11598135]. About This Pathway Naphthols are phenolic xenobiotic compounds that may be encountered in the soil by plants. Studies on tobacco cultured cells indicate that naphthols are harmful. Not surprisingly, tobacco, as well as several other plant species, including Arabidopsis thaliana, Medicago truncatula, and Oryza sativa (rice) modify naphthols forming compounds such as 2-naphthol 6'-O-malonylglucoside [PMID 15860007, 20626660]. In this pathway, glucosyl moieties are first introduced by glucosyltransferases. When plants are grown in liquid media, glucosylated naphthols are excreted into the solution by some plant species, including Arabidopsis and tobacco [PMID 20626660]. However, malonyltransferases, such as two enzymes identified in Arabidopsis (PMaT1 and PMaT2) and one in tobacco can further modify the glucosylated naphthols to produce malonylated glucosides. In contrast to the glucosides, these doubly modified compounds appear to be retained within plants, presumably within the vacuole [PMID 20626660]. The compounds present in this pathway represent a subset of the products that can be formed by PMaT1 and PMaT2 in vitro. Further work will be required to understand the biologically relevant substrates of these enzymes and to gain a better understanding of how both glycosylation and subsequent malonylation of compounds contribute to plant defense against both xenobiotics and endogenously produced harmful compounds [PMID 20626660].

Reactions in order:
1. 2-naphthol + UDP-α-D-glucose => 2-naphthol glucoside + UDP + H+ (EC 2.4.1.35; RXN-12696)
   no enzyme is linked to this step in the database
2. 2-naphthol glucoside + malonyl-CoA => 2-naphthol 6'-O-malonylglucoside + coenzyme A (EC 2.3.1; RXN-12695)
   enzyme: 2-naphthol glucoside glucoside 6'-O malonyltransferase, encoded by ORGLA02G0147400, ORGLA02G0147600
3. 1-naphthol + UDP-α-D-glucose => 1-naphthol glucoside + UDP + H+ (EC 2.4.1.35; RXN-12698)
   no enzyme is linked to this step in the database
4. 1-naphthol glucoside + malonyl-CoA => 1-naphthol 6'-O-malonylglucoside + coenzyme A (EC 2.3.1; RXN-12697)
   enzyme: 1-naphthol glucoside glucoside 6'-O malonyltransferase, encoded by ORGLA02G0147400, ORGLA02G0147600
5. 4-methylumbelliferyl glucoside + malonyl-CoA => 4-methylumbelliferone 6'-O-malonylglucoside + coenzyme A (EC 2.3.1; RXN-12699)
   enzyme: 4-methylumbelliferyl glucoside 6'-O malonyltransferase, encoded by ORGLA02G0147400, ORGLA02G0147600

Genes (2): ORGLA02G0147400, ORGLA02G0147600
